A KEGG organism pathway
Organism: Betaproteobacteria bacterium GR16-43 (Prokaryotes > Bacteria > Betaproteobacteria > unclassified Betaproteobacteria)
Derived from the reference map by orthology, which does not show that the pathway is active here.

Reaction sequence 1:
Step 1: Nitrate <=> Nitrite. Nitrite + Acceptor + H2O <=> Nitrate + Reduced acceptor (R00798, EC 1.7.99.-). Catalysed by assimilatory nitrate reductase catalytic subunit: BWI17_00010; nitrate reductase (cytochrome): BWI17_21625; nitrate reductase (cytochrome), electron transfer subunit: BWI17_21630.
Step 2: Nitrite => Ammonia. Ammonia + 2 H2O + 6 Oxidized ferredoxin <=> Nitrite + 6 Reduced ferredoxin + 6 H+ (R00790, EC 1.7.7.1). Catalysed by ferredoxin-nitrite reductase: nirA (BWI17_00025). Alternatively: Ammonia + 3 NAD+ + 2 H2O <=> Nitrite + 3 NADH + 3 H+ (R00787, EC 1.7.1.4). Catalysed by nitrite reductase [NAD(P)H] large subunit: BWI17_00020. Alternatively: Ammonia + 3 NADP+ + 2 H2O <=> Nitrite + 3 NADPH + 3 H+ (R00789, EC 1.7.1.4). Catalysed by nitrite reductase [NAD(P)H] large subunit: BWI17_00020.

Reaction sequence 2 (genes listed for only part of it):
Step 1: Nitrate <=> Nitrite. Reaction R00798 (BWI17_00010, BWI17_21625, BWI17_21630), as in step 1 of reaction sequence 1.
* Alternative to step 1: Nitrate => Nitrite. 2 Ferrocytochrome + Nitrate <=> 2 Ferricytochrome + Nitrite + H2O (R03071, EC 1.9.6.1). Catalysed by nitrate reductase (cytochrome): BWI17_21625.
Step 2: Nitrite => Nitric oxide. Nitric oxide + H2O + Ferricytochrome c <=> Nitrite + Ferrocytochrome c + H+ (R00783, EC 1.7.2.1). Catalysed by nitrite reductase (NO-forming): BWI17_21665. Alternatively: Nitric oxide + H2O + Oxidized azurin <=> Nitrite + Reduced azurin + H+ (R00785, EC 1.7.2.1). Catalysed by nitrite reductase (NO-forming): BWI17_21665.
Step 3: Nitric oxide => Nitrous oxide. 2 Nitric oxide + 2 Ferrocytochrome c + 2 H+ <=> Nitrous oxide + 2 Ferricytochrome c + H2O (R00294, EC 1.7.2.5). Catalysed by nitric oxide reductase subunit B: BWI17_21645.
Step 4: Nitrous oxide => Nitrogen. Reaction R02804. No gene is listed for this step.

Further reactions:
* Ammonia => L-Glutamine. ATP + L-Glutamate + Ammonia <=> ADP + Orthophosphate + L-Glutamine (R00253, EC 6.3.1.2). Catalysed by glutamine synthetase: BWI17_20760.
* L-Glutamine => L-Glutamate. 2 L-Glutamate + 2 Oxidized ferredoxin <=> L-Glutamine + 2-Oxoglutarate + 2 Reduced ferredoxin + 2 H+ (R00021, EC 1.4.7.1). Catalysed by glutamate synthase (ferredoxin): BWI17_05695.
* L-Glutamate <=> Ammonia. L-Glutamate + NAD+ + H2O <=> 2-Oxoglutarate + Ammonia + NADH + H+ (R00243, EC 1.4.1.2). Catalysed by glutamate dehydrogenase: BWI17_14930.
* L-Glutamate <=> Ammonia. L-Glutamate + NADP+ + H2O <=> 2-Oxoglutarate + Ammonia + NADPH + H+ (R00248, EC 1.4.1.13). Catalysed by glutamate synthase (NADPH) small chain: gltD (BWI17_05690).
* L-Glutamine => L-Glutamate. 2 L-Glutamate + NADP+ <=> L-Glutamine + 2-Oxoglutarate + NADPH + H+ (R00114, EC 1.4.1.13). Catalysed by glutamate synthase (NADPH) small chain: gltD.
* CO2 => HCO3-. HCO3- + H+ <=> CO2 + H2O (R10092, EC 4.2.1.1). Catalysed by carbonic anhydrase: BWI17_15750; carbonic anhydrase: BWI17_19465; carbonic anhydrase: BWI17_06620.
* HCO3- + Cyanate => Carbamate. Cyanate + H+ + HCO3- <=> CO2 + Carbamate (R03546, EC 4.2.1.104). Catalysed by cyanate lyase: BWI17_01310.
* 2-Nitropropane => Nitrite. Ethylnitronate + Oxygen + Reduced FMN <=> Acetaldehyde + Nitrite + FMN + H2O (R00025, EC 1.13.12.16). Catalysed by nitronate monooxygenase: BWI17_21700.

Other genes on the map:
* BWI17_01295: nitrate ABC transporter substrate-binding protein [K15576]
* BWI17_22530: nitrate transporter [K15576]
* BWI17_01300: nitrate ABC transporter, permease protein [K15577]
* BWI17_22535: nitrate ABC transporter, permease protein [K15577]
* BWI17_00005: nitrate ABC transporter ATP-binding protein [K15578; EC 7.3.2.4]
* BWI17_01305: nitrate/sulfonate/bicarbonate ABC transporter ATP-binding protein [K15578; EC 7.3.2.4]

Name of this pathway: Nitrogen metabolism - Betaproteobacteria bacterium GR16-43
KEGG pathway beba00910
Class: Metabolism > Energy metabolism

Modules complete in this genome:
* Assimilatory nitrate reduction, nitrate => ammonia (M00531)
